ADP-L-glycero-beta-D-manno-heptose biosynthesis in Pseudomonas borbori

Class: Nucleotide-sugar biosynthesis. Proteins placed by automatic annotation (unreviewed entries).

Sub-pathway: ADP-L-glycero-beta-D-manno-heptose from D-glycero-beta-D-manno-heptose 7-phosphate
Step 3 of 4: D-glycero-beta-D-manno-heptose 1-phosphate adenylyltransferase (EC 2.7.7.70); D-glycero-beta-D-manno-heptose-7-phosphate kinase (EC 2.7.1.167). Genes: hldE (SAMN05216190_1158, A0A1I5S4Y4)
  D-glycero-beta-D-manno-heptose 1-phosphate + ATP + H(+) = ADP-D-glycero-beta-D-manno-heptose + diphosphate [RHEA:27465]
  D-glycero-beta-D-manno-heptose 7-phosphate + ATP = D-glycero-beta-D-manno-heptose 1,7-bisphosphate + ADP + H(+) [RHEA:27473]
